Organism: Ruegeria faecimaris. Proteins placed by automatic annotation (unreviewed entries).

Sub-pathway: dinitrogen from nitrate
Step 4 of 4: nitrous-oxide reductase (EC 1.7.2.4). Genes: nosZ (SAMN06265380_10217, A0A521BZ62)
  N2 + 2 Fe(III)-[cytochrome c] + H2O = nitrous oxide + 2 Fe(II)-[cytochrome c] + 2 H(+) [RHEA:43108]

Pathway: nitrate reduction (denitrification) (nitrogen metabolism) in Ruegeria faecimaris.
